Methionine Metabolism in Flavobacterium urocaniciphilum DSM 27078
Subsystem of EMBL GEMs Flavobacterium urocaniciphilum DSM 27078, a genome-scale metabolic model of Flavobacterium urocaniciphilum DSM 27078. It holds 19 reactions and 13 genes.
The model file names no subsystems; reactions are grouped by the subsystem or pathway that their identifiers have in BiGG, VMH, KEGG or MetaCyc, so a group may be only a fragment of its pathway.

- Acetyl-CoA + L-Homoserine ⇌ CoA + O Acetyl L homoserine in the cytosol. Homoserine O trans acetylase (EC 2.3.1.31), encoded by WP_091467806.1.
- Hydrogen sulfide + O Acetyl L homoserine → Acetate + H+ + L-Homocysteine in the cytosol. O acetylhomoserine  thiol  lyase (EC 2.5.1.49), encoded by WP_091469654.1.
- S-Adenosyl-L-homocysteine + H2O ⇌ Adenosine + L-Homocysteine in the cytosol. Adenosylhomocysteinase (EC 3.3.1.1), encoded by WP_091467978.1.
- L-Homocysteine + L-Serine → L-Cystathionine + H2O in the cytosol. Cystathionine beta synthase (EC 4.2.1.22), encoded by WP_091466421.1 or WP_091466451.1.
- L-Cystathionine + H2O → 2-Oxobutanoate + L-Cysteine + Ammonium in the cytosol. Cystathionine g lyase (EC 4.4.1.1), encoded by WP_091469654.1.
- L-Cysteine + O Acetyl L homoserine → Acetate + L-Cystathionine + H+ in the cytosol. Metb1 (EC 2.5.1.48), encoded by WP_091467832.1 or WP_091469654.1.
- L-Cystathionine + H2O → L-Homocysteine + Ammonium + Pyruvate in the cytosol. Cystathionine b-lyase (EC 4.4.1.8), encoded by WP_091467834.1.
- 5-Methyltetrahydrofolate + L-Homocysteine → H+ + L-Methionine + 5,6,7,8-Tetrahydrofolate in the cytosol. Methionine synthase (EC 2.1.1.13), encoded by WP_091467800.1.
- ATP + H2O + L-Methionine → S-Adenosyl-L-methionine + Phosphate + Diphosphate in the cytosol. Methionine adenosyltransferase (EC 2.5.1.6), encoded by WP_091467836.1.
- S-Adenosyl-L-methionine + Cytosine ⇌ S-Adenosyl-L-homocysteine + H+ + 5-Methylcytosine in the cytosol. Cytosine 5 methyltransferase (EC 2.1.1.37), no gene assigned.
- Hydrogen peroxide + L-Methionine → H2O + L-Methionine Sulfoxide in the cytosol. Methionine oxidation (spontaneous), spontaneous (no gene).
- L-Methionine Sulfoxide + Reduced thioredoxin → H2O + L-Methionine + Oxidized thioredoxin in the cytosol. L-methionine-S-oxide reductase (EC 1.8.4.14), encoded by WP_091465217.1 or (WP_091465217.1 and WP_091465911.1) or (WP_091465217.1 and WP_091466531.1).
- Hydrogen peroxide + L-Methionine → H2O + L-methionine-R-sulfoxide in the cytosol. Methionine oxidation 2 (spontaneous), spontaneous (no gene).
- L-methionine-R-sulfoxide + Reduced thioredoxin → H2O + L-Methionine + Oxidized thioredoxin in the cytosol. L-methionine-R-sulfoxide reductase (EC 1.8.4.14), encoded by WP_091465570.1 or (WP_091465570.1 and WP_091465911.1) or (WP_091465570.1 and WP_091466531.1).
- 5-Methyltetrahydrofolate + L-Homocysteine → L-Methionine + 5,6,7,8-Tetrahydrofolate in the cytosol. METS (EC 2.1.1.13), encoded by WP_091467800.1.
- L-Cysteine + O-Succinyl-L-homoserine → L-Cystathionine + H+ + Succinate in the cytosol. O-succinylhomoserine lyase (L-cysteine) (EC 2.5.1.48), encoded by WP_091469654.1.
- L-Homoserine + Succinyl-CoA → CoA + O-Succinyl-L-homoserine in the cytosol. Homoserine O-succinyltransferase (EC 2.3.1.46), no gene assigned.
- Hydrogen sulfide + O-Succinyl-L-homoserine → H+ + L-Homocysteine + Succinate in the cytosol. O-succinylhomoserine lyase (H2S) (EC 2.5.1.48), encoded by WP_091469654.1.
- H2O + O-Succinyl-L-homoserine → 2-Oxobutanoate + H+ + Ammonium + Succinate in the cytosol. O succinylhomoserine lyase  elimination   reversible (EC 4.2.99.9), encoded by WP_091469654.1.